Organism: Arabidopsis thaliana
Source: MapMan bin assignment (MapMan store resource 532)

Genes assigned to this bin (1):
- RAD9 (cell cycle checkpoint control protein family)

MapMan bin: DNA damage response > DNA damage sensing and signalling > ATR pathway > 9-1-1 DNA damage sensor complex > component RAD9
Identifier: 14.1.2.1.1
Parent bin: DNA damage response > DNA damage sensing and signalling > ATR pathway > 9-1-1 DNA damage sensor complex
